# Protein biosynthesis > ribosome biogenesis > large ribosomal subunit (LSU) > LSU processome > pre-60S ribosomal subunit nuclear assembly > ARPF2-ARRS1 assembly complex > component ARRS1

Organism: Utricularia gibba
Source: MapMan bin assignment (PLAZA 5.0)

Genes assigned to this bin (1):
- unitig_21.g20656

Identifier: 17.1.2.2.1.11.2
Parent bin: Protein biosynthesis > ribosome biogenesis > large ribosomal subunit (LSU) > LSU processome > pre-60S ribosomal subunit nuclear assembly > ARPF2-ARRS1 assembly complex
